Organism: Chryseobacterium indologenes. Proteins placed by automatic annotation (unreviewed entries).

Sub-pathway: IMP from 5-formamido-1-(5-phospho-D-ribosyl)imidazole-4-carboxamide
Step 1 of 1: IMP cyclohydrolase (EC 3.5.4.10); phosphoribosylaminoimidazolecarboxamide formyltransferase (EC 2.1.2.3). Genes: purH (AOB46_05625, A0A0N0ZVY9)
  IMP + H2O = 5-formamido-1-(5-phospho-D-ribosyl)imidazole-4-carboxamide [RHEA:18445]
  (6R)-10-formyltetrahydrofolate + 5-amino-1-(5-phospho-beta-D-ribosyl)imidazole-4-carboxamide = 5-formamido-1-(5-phospho-D-ribosyl)imidazole-4-carboxamide + (6S)-5,6,7,8-tetrahydrofolate [RHEA:22192]

Sub-pathway: N(1)-(5-phospho-D-ribosyl)glycinamide from 5-phospho-alpha-D-ribose 1-diphosphate
Step 1 of 2: amidophosphoribosyltransferase (EC 2.4.2.14). Genes: purF (AOB46_12235, A0A0N0ZXU1)
  5-phospho-beta-D-ribosylamine + L-glutamate + diphosphate = 5-phospho-alpha-D-ribose 1-diphosphate + L-glutamine + H2O [RHEA:14905]
Step 2 of 2: phosphoribosylamine--glycine ligase (EC 6.3.4.13). Genes: purD (AOB46_05630, A0A0N0ZY82)
  5-phospho-beta-D-ribosylamine + glycine + ATP = N(1)-(5-phospho-beta-D-ribosyl)glycinamide + ADP + phosphate + H(+) [RHEA:17453]

Sub-pathway: N(2)-formyl-N(1)-(5-phospho-D-ribosyl)glycinamide from N(1)-(5-phospho-D-ribosyl)glycinamide (10-formyl THF route)
Step 1 of 1: phosphoribosylglycinamide formyltransferase 1 (EC 2.1.2.2). Genes: purN (AOB46_05620, A0A0N1KTQ3)
  N(1)-(5-phospho-beta-D-ribosyl)glycinamide + (6R)-10-formyltetrahydrofolate = N(2)-formyl-N(1)-(5-phospho-beta-D-ribosyl)glycinamide + (6S)-5,6,7,8-tetrahydrofolate + H(+) [RHEA:15053]

Sub-pathway: 5-amino-1-(5-phospho-D-ribosyl)imidazole from N(2)-formyl-N(1)-(5-phospho-D-ribosyl)glycinamide
Step 2 of 2: phosphoribosylformylglycinamidine cyclo-ligase (EC 6.3.3.1). Genes: purM (AOB46_05615, A0A0N0ZY41)
  2-formamido-N(1)-(5-O-phospho-beta-D-ribosyl)acetamidine + ATP = 5-amino-1-(5-phospho-beta-D-ribosyl)imidazole + ADP + phosphate + H(+) [RHEA:23032]

Sub-pathway: 5-amino-1-(5-phospho-D-ribosyl)imidazole-4-carboxylate from 5-amino-1-(5-phospho-D-ribosyl)imidazole (N5-CAIR route)
Step 1 of 2: 5-(carboxyamino)imidazole ribonucleotide synthase (EC 6.3.4.18). Genes: purK (AOB46_03180, A0A0N0ZWQ0)
  5-amino-1-(5-phospho-beta-D-ribosyl)imidazole + hydrogencarbonate + ATP = 5-carboxyamino-1-(5-phospho-D-ribosyl)imidazole + ADP + phosphate + 2 H(+) [RHEA:19317]
Step 2 of 2: 5-(carboxyamino)imidazole ribonucleotide mutase (EC 5.4.99.18). Genes: purE (AOB46_03145, A0A0N0ZYZ4)
  5-carboxyamino-1-(5-phospho-D-ribosyl)imidazole + H(+) = 5-amino-1-(5-phospho-D-ribosyl)imidazole-4-carboxylate [RHEA:13193]

Sub-pathway: 5-amino-1-(5-phospho-D-ribosyl)imidazole-4-carboxamide from 5-amino-1-(5-phospho-D-ribosyl)imidazole-4-carboxylate
Step 1 of 2: phosphoribosylaminoimidazolesuccinocarboxamide synthase (EC 6.3.2.6). Genes: purC (AOB46_12240, A0A0N0ZUA7)
  5-amino-1-(5-phospho-D-ribosyl)imidazole-4-carboxylate + L-aspartate + ATP = (2S)-2-[5-amino-1-(5-phospho-beta-D-ribosyl)imidazole-4-carboxamido]succinate + ADP + phosphate + 2 H(+) [RHEA:22628]
Step 2 of 2: adenylosuccinate lyase (EC 4.3.2.2). Genes: AOB46_01385 (A0A0N0IXY9)
  (2S)-2-[5-amino-1-(5-phospho-beta-D-ribosyl)imidazole-4-carboxamido]succinate = 5-amino-1-(5-phospho-beta-D-ribosyl)imidazole-4-carboxamide + fumarate [RHEA:23920]
  N(6)-(1,2-dicarboxyethyl)-AMP = fumarate + AMP [RHEA:16853]

Pathway: IMP biosynthesis via de novo pathway (purine metabolism) in Chryseobacterium indologenes.
